Pathway: Ascorbate and aldarate metabolism - Shewanella bicestrii
KEGG pathway sbj00053
Organism: Shewanella bicestrii (Prokaryotes > Bacteria > other Gammaproteobacteria > Shewanella)
Derived from the reference map by orthology, which does not show that the pathway is active here.
Class: Metabolism > Carbohydrate metabolism

## UDP-GlcA/GalA biosynthesis, UDP-Glc => UDP-GlcA => UDP-GalA (module M00999, complete in this genome)
Step 1: UDP-glucose => UDP-glucuronate. UDP-glucose + H2O + 2 NAD+ <=> UDP-glucuronate + 2 NADH + 2 H+ (R00286, EC 1.1.1.22). Catalysed by UDPglucose 6-dehydrogenase: CF168_20645.
Step 2: UDP-glucuronate <=> UDP-D-galacturonate (R01385, EC 5.1.3.6). Catalysed by UDP-glucuronate 4-epimerase: CF168_20650.

## Further reactions
L-Ribulose 5-phosphate <=> D-Xylulose 5-phosphate (R05850, EC 5.1.3.4). Catalysed by L-ribulose-5-phosphate 4-epimerase: araD (CF168_10385).
L-Arabinonate <=> 2-Dehydro-3-deoxy-L-arabinonate. L-Arabinonate <=> 2-Dehydro-3-deoxy-L-arabinonate + H2O (R02522, EC 4.2.1.25). Catalysed by L-arabonate dehydrase: CF168_10360.

## Modules complete in this genome
UDP-GlcA/GalA biosynthesis, UDP-Glc => UDP-GlcA => UDP-GalA (M00999)
